Lysine biosynthesis in Candidatus Ureaplasma intestinipullorum
Subsystem of SRR22360838_bin.6 (ParkinsonLab/Chicken_microbiome), a genome-scale metabolic model of Candidatus Ureaplasma intestinipullorum. It holds 3 reactions.
The model file names no subsystems; reactions are grouped by the subsystem or pathway that their identifiers have in BiGG, VMH, KEGG or MetaCyc, so a group may be only a fragment of its pathway.

1. UDP-N-acetylmuramoyl-L-alanyl-D-glutamate:(L)-meso-2,6-diaminoheptanedioate gamma-ligase (ADP-forming), EC 6.3.2.13
   ATP + UDP-N-acetylmuramoyl-L-alanyl-D-glutamate + meso-2,6-Diaminopimelate -> Phosphate + H+ + ADP + UDP-N-acetylmuramoyl-L-alanyl-D-gamma-glutamyl-meso-2-6-diaminopimelate  (cytosol)

2. UDP-N-acetylmuramoyl-L-alanyl-D-glutamyl-meso-2,6-diaminoheptanedioate:D-alanyl-D-alanine ligase(ADP-forming), EC 6.3.2.10, 6.3.2.15
   ATP + UDP-N-acetylmuramoyl-L-alanyl-D-gamma-glutamyl-meso-2-6-diaminopimelate + Ala-Ala -> Phosphate + H+ + ADP + UDP-N-acetylmuramoyl-L-alanyl-D-glutamyl-6-carboxy-L-lysyl-D-alanyl- D-alanine  (cytosol)

3. 2,3,4,5-Tetrahydrodipicolinate:NAD+ oxidoreductase, EC 1.3.1.26
   H+ + NADH + (2S,4S)-4-Hydroxy-2,3,4,5-tetrahydrodipicolinate -> H2O + NAD + tetrahydrodipicolinate  (cytosol)